A KEGG organism pathway
Organism: Saimiri boliviensis boliviensis (Bolivian squirrel monkey) (Eukaryotes > Animals > Mammals > Primates)
Derived from the reference map by orthology, which does not show that the pathway is active here.

[Interactions and regulation (reference wiring, genes placed by orthology)]
* CRB3 binds PARD6B/PARD6A/PARD6G and MPP5.
* PARD6B/PARD6A/PARD6G binds MPP5 and PRKCI/PRKCZ.
* PRKCI/PRKCZ binds AMOT/AMOTL1/AMOTL2.
* PRKCI/PRKCZ activates PARD3 and LLGL2/LLGL1 by phosphorylation.
* AMOT/AMOTL1/AMOTL2 inhibits ARHGAP17.
* ARHGAP17 inhibits CDC42 and RAC1.
* PARD3 inhibits TIAM1.
* TIAM1 activates RAC1.
* LLGL2/LLGL1 binds DLG1 and SCRIB.
* MPP5 binds MPP4, INADL and MPDZ.
* INADL binds AMOT/AMOTL1/AMOTL2.
* MPDZ binds AMOT/AMOTL1/AMOTL2.
* CDC42 activates PARD6B/PARD6A/PARD6G.
* PPP2CA group (PPP2CA, PPP2CB, PPP2R1A, PPP2R1B, PPP2R2D, PPP2R2B, PPP2R2C, PPP2R2A) inhibits PRKCI/PRKCZ by dephosphorylation.
* NF2 inhibits AMOT/AMOTL1/AMOTL2.
* CLDN8 group (CLDN8, CLDN17, CLDN14, CLDN18, CLDN20, CLDN11, CLDN23, CLDN10, CLDN3, CLDN2, CLDN9, CLDN6, CLDN19, CLDN4, CLDN15, CLDN1, CLDN16, CLDN5, CLDN7, CLDN22, CLDN12, 101028968 [CLDN], 101051867 [CLDN]) binds CLDN8 group.
* CLDN8 group binds TJP3, PARD3 and TJP1.
* TJP3 binds INADL.
* TJP1 binds TJAP1.
* TJAP1 binds the complex of DLG3 + DLG2.
* TJP1 binds CGN and CGNL1.
* CGN activates GATA4.
* CGN inhibits ARHGEF2.
* ARHGEF2 activates RHOA/RHOC/104650592 [RHOA].
* RHOA/RHOC/104650592 [RHOA] activates GATA4.
* GATA4 induces expression of CLDN8 group.
* CGNL1 inhibits ARHGEF2.
* OCLN binds OCLN.
* OCLN binds PARD3 and TJP1.
* F11R/JAM2/JAM3 binds F11R/JAM2/JAM3.
* F11R/JAM2/JAM3 binds PARD3 and TJP1.
* BVES binds BVES.
* BVES binds TJP1.
* NEDD4/NEDD4L ubiquitinates DLG3.
* MARVELD3 binds MARVELD3.
* MARVELD3 inhibits MAP3K1.
* MAP3K1 activates MAPK8/MAPK9/MAPK10 by phosphorylation.
* MAPK8/MAPK9/MAPK10 activates JUN by phosphorylation.
* JUN induces expression of CD1D group (CD1D, CD1B, CD1E, 104652882 [CD1]).
* TJP1 inhibits YBX3.
* CFTR binds TJP1 and SLC9A3R1.
* SLC9A3R1 binds EZR/RDX/MSN.
* EZR/RDX/MSN binds ACTB group (ACTB, ACTG1, 101050060 [ACTB_G1], 104651678 [ACTB_G1]).
* HSPA4 inhibits TJP1.
* The complex of CDK4 + SYMPK + YBX3 binds CDK4.
* The complex of CDK4 + SYMPK + YBX3 activates CCND1.
* The complex of CDK4 + SYMPK + YBX3 induces expression of PCNA.
* The complex of CDK4 + SYMPK + YBX3 represses expression of ERBB2 and RUNX1.
* Calcium cation activates MAP3K5.
* MAP3K5 activates MAP2K7.
* MAP2K7 activates MAPK8/MAPK9/MAPK10.
* MAPK8/MAPK9/MAPK10 activates SRC.
* SRC activates TJP1 and OCLN by phosphorylation.
* PRKCE activates EZR/RDX/MSN by phosphorylation.
* TJP1 binds CTTN/HCLS1 and VASP.
* CGN binds 101029727 [ARHGEF18].
* 101029727 [ARHGEF18] activates RHOA/RHOC/104650592 [RHOA].
* 101029727 [ARHGEF18] binds INADL.
* RHOA/RHOC/104650592 [RHOA] activates ROCK1/ROCK2/101028677 [ROCK1].
* ROCK1/ROCK2/101028677 [ROCK1] activates MYL2.
* CTTN/HCLS1 binds ACTR2 group (ACTR2, ACTR3, ACTR3B, ARPC5, ARPC5L, ARPC4, ARPC1B, ARPC1A, ARPC2, 101043265 [ARPC3]), ACTB group and WHAMM/WAS.
* PPP2CA group inhibits OCLN by dephosphorylation.
* The complex of ACTR2 group + ACTB group + WHAMM/WAS binds ACTR2 group.
* PARD3 activates INADL.
* RAB13 inhibits PRKACA group (PRKACA, PRKACG, PRKACB, 101034152 [PKA]).
* PRKACA group activates VASP by phosphorylation.
* IGSF5 binds IGSF5.
* IGSF5 binds MAGI1.
* MAGI1 binds SYNPO and ACTN4/ACTN1.
* ACTN4/ACTN1 binds MICALL2.
* MICALL2 binds RAB8A/RAB8B and RAB13.
* PRKCI/PRKCZ inhibits EPB41L4B by phosphorylation.
* PRKCI/PRKCZ binds PARD6B/PARD6A/PARD6G.
* PRKCI/PRKCZ activates STK11 by phosphorylation.
* EPB41L4B activates 101029727 [ARHGEF18].
* STK11 activates PRKAA1 group (PRKAA1, PRKAA2, PRKAB1, PRKAB2, PRKAG3, PRKAG1, PRKAG2) by phosphorylation.
* STK11 activates 101029727 [ARHGEF18].
* PRKAA1 group indirectly activates MYL2 by phosphorylation.
* MYL2 activates MYH10 group (MYH10, MYH11, MYH9, MYH14, MYL6B, MYL6, MYL9, 101029561 [MYL6], 101039422 [MYL6], 101034006 [MYL6], 101040386 [MYL9], 101053931 [MYL12], 101029210 [MYL12], 101033130 [MYL12], 101049446 [MYL12]).
* ACTB group binds SYNPO and ACTN4/ACTN1.
* MARVELD2 binds MARVELD2.
* MARVELD2 binds TJP1 and TUBA8 group (TUBA8, TUBAL3, TUBA4A, 101046265 [TUBA], 101047200 [TUBA], 101046886 [TUBA]).
* TUBA8 group activates CDC42.
* CDC42 activates WHAMM/WAS.
* WHAMM/WAS binds ACTR2 group and ACTB group.
* ACTR2 group binds ACTB group.
* TJP1 binds TUBA8 group.
* F11R binds F11R.
* F11R binds MLLT4.
* MLLT4 binds TJP1/TJP2 and RAP1A.
* RAP1A indirectly activates ITGB1.
* TJP1/TJP2 binds RAPGEF2.
* RAPGEF2 activates RAP2C.
* RAP2C inhibits RHOA/RHOC/104650592 [RHOA].
* F11R binds 101041774 [RAPGEF6] and TJP1/TJP2.
* 101041774 [RAPGEF6] activates RAP1A.

[Genes]
* CRB3 (101051868): protein crumbs homolog 3 [K06090]
* 101028968: uncharacterized protein LOC101028968 [K06087]
* CLDN8 (101046831): claudin-8 [K06087]
* CLDN17 (101047147): claudin-17 [K06087]
* CLDN14 (101053096): claudin-14 [K06087]
* CLDN18 (101050561): claudin-18 isoform X2 [K06087]
* CLDN20 (101043979): claudin-20 [K06087]
* CLDN11 (101046803): claudin-11 [K06087]
* CLDN23 (101035609): claudin-23 [K06087]
* CLDN10 (101050547): claudin-10 isoform X1 [K06087]
* CLDN3 (101028531): claudin-3 [K06087]
* CLDN2 (101041994): claudin-2 [K06087]
* CLDN9 (101041538): claudin-9 [K06087]
* CLDN6 (101041849): claudin-6 [K06087]
* CLDN19 (101052606): claudin-19 isoform X1 [K06087]
* CLDN4 (101029911): claudin-4 [K06087]
* CLDN15 (101033923): claudin-15 [K06087]
* CLDN1 (101039259): claudin-1 [K06087]
* CLDN16 (101039565): claudin-16 [K06087]
* CLDN5 (101033458): claudin-5 [K06087]
* CLDN7 (101030947): claudin-7 [K06087]
* CLDN22 (104652330): claudin-22 [K06087]
* CLDN12 (101029400): claudin-12 [K06087]
* 101051867: claudin-12 [K06087]
* OCLN (101052327): occludin [K06088]
* F11R (101044121): junctional adhesion molecule A [K06089]
* JAM2 (101029808): junctional adhesion molecule B [K06735]
* JAM3 (101046095): junctional adhesion molecule C [K06785]
* BVES (101032230): blood vessel epicardial substance isoform X5 [K21108]
* CDC42 (101050895): cell division control protein 42 homolog isoform X1 [K04393]
* PARD6B (101035488): partitioning defective 6 homolog beta [K06093]
* PARD6A (101031506): partitioning defective 6 homolog alpha isoform X2 [K06093]
* PARD6G (101043414): partitioning defective 6 homolog gamma [K06093]
* MPP5 (101031949): MAGUK p55 subfamily member 5 isoform X1 [K06091]
* MPP4 (101050524): MAGUK p55 subfamily member 4 isoform X1 [K21109]
* TJP3 (101035417): tight junction protein ZO-3 [K06097]
* INADL (101030677): inaD-like protein [K06092]
* MPDZ (101049472): multiple PDZ domain protein isoform X1 [K06095]
* PRKCZ (101039978): protein kinase C zeta type isoform X4 [K18952; EC 2.7.11.13]
* PRKCI (101037993): protein kinase C iota type [K06069; EC 2.7.11.13]
* AMOT (101053027): angiomotin isoform X1 [K16819]
* AMOTL1 (101045160): angiomotin-like protein 1 isoform X1 [K06104]
* AMOTL2 (101041347): angiomotin-like protein 2 isoform X1 [K06104]
* ARHGAP17 (101041864): rho GTPase-activating protein 17 isoform X5 [K20638]
* RAC1 (101042808): ras-related C3 botulinum toxin substrate 1 [K04392]
* NF2 (101049530): merlin [K16684]
* LLGL2 (101037927): lethal(2) giant larvae protein homolog 2 isoform X1 [K06094]
* LLGL1 (101045260): lethal(2) giant larvae protein homolog 1 [K06094]
* DLG1 (101032502): disks large homolog 1 isoform X2 [K12076]
* SCRIB (101045554): protein scribble homolog [K16175]
* PPP2CA (101028752): serine/threonine-protein phosphatase 2A catalytic subunit alpha isoform [K04382; EC 3.1.3.16]
* PPP2CB (101037428): serine/threonine-protein phosphatase 2A catalytic subunit beta isoform [K04382; EC 3.1.3.16]
* PPP2R1A (101034311): serine/threonine-protein phosphatase 2A 65 kDa regulatory subunit A alpha isoform [K03456]
* PPP2R1B (101033118): serine/threonine-protein phosphatase 2A 65 kDa regulatory subunit A beta isoform isoform X1 [K03456]
* PPP2R2D (101038903): serine/threonine-protein phosphatase 2A 55 kDa regulatory subunit B delta isoform isoform X1 [K04354]
* PPP2R2B (101052911): LOW QUALITY PROTEIN: serine/threonine-protein phosphatase 2A 55 kDa regulatory subunit B beta isoform [K04354]
* PPP2R2C (101031700): protein phosphatase 2, regulatory subunit B, gamma [K04354]
* PPP2R2A (101054317): serine/threonine-protein phosphatase 2A 55 kDa regulatory subunit B alpha isoform isoform X1 [K04354]
* PARD3 (101039526): partitioning defective 3 homolog isoform X1 [K04237]
* TIAM1 (101042162): T-lymphoma invasion and metastasis-inducing protein 1 [K05731]
* TJP1 (101045649): tight junction protein ZO-1 isoform X1 [K05701]
* TJAP1 (101035955): tight junction-associated protein 1 isoform X2 [K06105]
* DLG2 (101032013): disks large homolog 2 isoform X1 [K12075]
* DLG3 (101038838): disks large homolog 3 isoform X3 [K21098]
* NEDD4 (101028535): E3 ubiquitin-protein ligase NEDD4 isoform X5 [K10591; EC 2.3.2.26]
* NEDD4L (101049039): E3 ubiquitin-protein ligase NEDD4-like isoform X6 [K13305; EC 2.3.2.26]
* CGN (101035865): cingulin [K06102]
* CGNL1 (101039586): cingulin-like protein 1 [K21110]
* ARHGEF2 (101050808): rho guanine nucleotide exchange factor 2 isoform X1 [K12791]
* RHOA (101052068): transforming protein RhoA [K04513]
* 104650592: ras-like GTP-binding protein O-RHO [K04513]
* RHOC (104652261): rho-related GTP-binding protein RhoC [K04513]
* GATA4 (101047242): transcription factor GATA-4 isoform X2 [K09183]
* MARVELD3 (101028784): MARVEL domain-containing protein 3 isoform X2 [K21099]
* MAP3K1 (101054366): mitogen-activated protein kinase kinase kinase 1 [K04416; EC 2.7.11.25]
* MAPK8 (101039160): mitogen-activated protein kinase 8 isoform X1 [K04440; EC 2.7.11.24]
* MAPK9 (101027742): mitogen-activated protein kinase 9 isoform X4 [K04440; EC 2.7.11.24]
* MAPK10 (101048066): mitogen-activated protein kinase 10 isoform X1 [K04440; EC 2.7.11.24]
* JUN (101043809): transcription factor AP-1 [K04448]
* 104652882: T-cell surface glycoprotein CD1a-like [K06448]
* CD1D (101046248): antigen-presenting glycoprotein CD1d isoform X1 [K06448]
* CD1B (101045925): T-cell surface glycoprotein CD1b [K06448]
* CD1E (101044987): T-cell surface glycoprotein CD1e, membrane-associated isoform X1 [K06448]
* CFTR (101036459): cystic fibrosis transmembrane conductance regulator [K05031; EC 5.6.1.6]
* CDK4 (101040767): cyclin-dependent kinase 4 [K02089; EC 2.7.11.22]
* YBX3 (101030548): Y-box-binding protein 3 [K06099]
* SYMPK (101052305): symplekin [K06100]
* PCNA (101054404): proliferating cell nuclear antigen [K04802]
* CCND1 (101047858): G1/S-specific cyclin-D1 isoform X1 [K04503]
* ERBB2 (101043415): receptor tyrosine-protein kinase erbB-2 isoform X2 [K05083; EC 2.7.10.1]
* RUNX1 (101047789): runt-related transcription factor 1 [K08367]
* HSPA4 (101033095): heat shock 70 kDa protein 4 [K09489]
* SLC9A3R1 (101047062): Na(+)/H(+) exchange regulatory cofactor NHE-RF1 [K13365]
* EZR (101050249): ezrin isoform X1 [K08007]
* RDX (101037449): radixin isoform X1 [K05762]
* MSN (101031642): moesin [K05763]
* PRKCE (101053832): protein kinase C epsilon type isoform X1 [K18050; EC 2.7.11.13]
* ACTB (101037287): actin, cytoplasmic 1 [K05692]
* 101050060: actin, cytoplasmic 2-like isoform X1 [K05692]
* ACTG1 (101049910): actin, cytoplasmic 2 [K05692]
* 104651678: actin, cytoplasmic 1-like [K05692]
* CACNA1D (101043152): voltage-dependent L-type calcium channel subunit alpha-1D isoform X1 [K04851]
* MAP3K5 (101034123): mitogen-activated protein kinase kinase kinase 5 [K04426; EC 2.7.11.25]
* MAP2K7 (101047840): dual specificity mitogen-activated protein kinase kinase 7 isoform X1 [K04431; EC 2.7.12.2]
* SRC (101051959): proto-oncogene tyrosine-protein kinase Src isoform X1 [K05704; EC 2.7.10.2]
* CTTN (101041507): src substrate cortactin [K06106]
* HCLS1 (101041938): hematopoietic lineage cell-specific protein [K06106]
* ACTR2 (101034581): actin-related protein 2 isoform X1 [K17260]
* ACTR3 (101040892): actin-related protein 3 [K18584]
* ACTR3B (101050762): actin-related protein 3B [K18584]
* ARPC1B (101038366): actin-related protein 2/3 complex subunit 1B [K05757]
* ARPC1A (101038677): actin-related protein 2/3 complex subunit 1A [K05757]
* ARPC2 (101035752): actin-related protein 2/3 complex subunit 2 [K05758]
* 101043265: LOW QUALITY PROTEIN: actin-related protein 2/3 complex subunit 3-like [K05756]
* ARPC4 (101043531): actin-related protein 2/3 complex subunit 4 isoform X1 [K05755]
* ARPC5 (101033977): actin-related protein 2/3 complex subunit 5 isoform X2 [K05754]
* ARPC5L (101052542): actin-related protein 2/3 complex subunit 5-like protein [K05754]
* WHAMM (101031834): WASP homolog-associated protein with actin, membranes and microtubules [K20479]
* WAS (101051876): wiskott-Aldrich syndrome protein isoform X1 [K05747]
* VASP (101049548): vasodilator-stimulated phosphoprotein isoform X1 [K06274]
* 101034152: cAMP-dependent protein kinase catalytic subunit gamma-like [K04345; EC 2.7.11.11]
* PRKACA (101036705): cAMP-dependent protein kinase catalytic subunit alpha isoform X1 [K04345; EC 2.7.11.11]
* PRKACG (101043989): cAMP-dependent protein kinase catalytic subunit gamma isoform X1 [K04345; EC 2.7.11.11]
* PRKACB (101047300): cAMP-dependent protein kinase catalytic subunit beta isoform X1 [K04345; EC 2.7.11.11]
* RAB13 (101042342): ras-related protein Rab-13 isoform X2 [K06109]
* 101029727: rho guanine nucleotide exchange factor 18 isoform X1 [K21066]
* ROCK1 (101051787): rho-associated protein kinase 1 isoform X1 [K04514; EC 2.7.11.39]
* 101028677: LOW QUALITY PROTEIN: rho-associated protein kinase 1-like [K04514; EC 2.7.11.39]
* ROCK2 (101039371): rho-associated protein kinase 2 [K17388; EC 2.7.11.39]
* MYL2 (101050353): myosin regulatory light chain 2, ventricular/cardiac muscle isoform [K10351]
* EPB41L4B (101031446): band 4.1-like protein 4B [K21111]
* STK11 (101053621): serine/threonine-protein kinase STK11 isoform X2 [K07298; EC 2.7.11.1]
* PRKAA1 (101030830): 5'-AMP-activated protein kinase catalytic subunit alpha-1 isoform X2 [K07198; EC 2.7.11.31]
* PRKAA2 (101033212): 5'-AMP-activated protein kinase catalytic subunit alpha-2 [K07198; EC 2.7.11.31]
* PRKAB1 (101029046): 5'-AMP-activated protein kinase subunit beta-1 [K07199]
* PRKAB2 (101051388): 5'-AMP-activated protein kinase subunit beta-2 [K07199]
* PRKAG3 (101028682): 5'-AMP-activated protein kinase subunit gamma-3 isoform X1 [K07200]
* PRKAG1 (101044457): 5'-AMP-activated protein kinase subunit gamma-1 [K07200]
* PRKAG2 (101042380): 5'-AMP-activated protein kinase subunit gamma-2 [K07200]
* MYH10 (101029258): myosin-10 isoform X7 [K10352]
* MYH11 (101029673): myosin-11 [K10352]
* MYH9 (101037279): myosin-9 [K10352]
* MYH14 (101045437): LOW QUALITY PROTEIN: myosin-14 [K10352]
* 101029561: myosin light polypeptide 6-like [K12751]
* MYL6B (101030693): myosin light chain 6B [K12751]
* MYL6 (101031208): myosin light polypeptide 6 isoform X1 [K12751]
* 101039422: myosin light polypeptide 6-like [K12751]
* 101034006: myosin light polypeptide 6-like [K12751]
* 101040386: myosin regulatory light polypeptide 9-like isoform X1 [K12755]
* MYL9 (101037608): myosin regulatory light polypeptide 9 [K12755]
* 101053931: myosin regulatory light polypeptide 9-like isoform X1 [K12757]
* 101029210: myosin regulatory light polypeptide 9-like isoform X1 [K12757]
* 101033130: myosin regulatory light polypeptide 9 isoform X2 [K12757]
* 101049446: uncharacterized protein LOC101049446 [K12757]
* IGSF5 (101042369): immunoglobulin superfamily member 5 [K06786]
* MAGI1 (101032590): membrane-associated guanylate kinase, WW and PDZ domain-containing protein 1 isoform X1 [K05631]
* SYNPO (101044638): synaptopodin isoform X1 [K21112]
* ACTN4 (101050047): alpha-actinin-4 isoform X1 [K05699]
* ACTN1 (101039348): alpha-actinin-1 isoform X2 [K05699]
* MICALL2 (101037573): MICAL-like protein 2 isoform X1 [K21068]
* RAB8A (101052643): ras-related protein Rab-8A [K07901]
* RAB8B (101030265): ras-related protein Rab-8B isoform X1 [K07902]
* 101041774: rap guanine nucleotide exchange factor 6 isoform X1 [K08020]
* RAP1A (101048450): ras-related protein Rap-1A [K04353]
* ITGB1 (101040620): integrin beta-1 isoform X1 [K05719]
* MLLT4 (101044596): afadin isoform X11 [K05702]
* TJP2 (101032876): tight junction protein ZO-2 [K06098]
* RAPGEF2 (101033151): rap guanine nucleotide exchange factor 2 isoform X8 [K08018]
* RAP2C (104651896): ras-related protein Rap-2c [K07839]
* MARVELD2 (101029014): MARVEL domain-containing protein 2 [K17291]
* 101046265: tubulin alpha-1B chain [K07374]
* 101047200: tubulin alpha-1A chain [K07374]
* 101046886: tubulin alpha-1C chain [K07374]
* TUBA8 (101039362): tubulin alpha-8 chain [K07374]
* TUBAL3 (101040729): tubulin alpha chain-like 3 isoform X2 [K07374]
* TUBA4A (101027836): LOW QUALITY PROTEIN: tubulin alpha-4A chain [K07374]

[Compounds on the reference map, across all species]
Calcium cation

This pathway is Tight junction - Saimiri boliviensis boliviensis (Bolivian squirrel monkey).
KEGG pathway sbq04530
Class: Cellular Processes > Cellular community - eukaryotes

Tight junctions (TJs) are essential for establishing a selectively permeable barrier to diffusion through the paracellular space between neighboring cells. TJs are composed of at least three types of transmembrane protein -occludin, claudin and junctional adhesion molecules (JAMs)- and a cytoplasmic 'plaque' consisting of many different proteins that form large complexes. These are proposed to be involved in junction assembly, barrier regulation, cell polarity, gene transcription, and other pathways.

[Related pathways]
* Adherens junction; Regulation of actin cytoskeleton
